Pathway: Nitrogen metabolism - Suncus etruscus (white-toothed pygmy shrew)
KEGG pathway setr00910
Organism: Suncus etruscus (white-toothed pygmy shrew) (Eukaryotes > Animals > Mammals > Eulipotyphla)
Genes are placed on KEGG's reference pathway by orthology. The organism may not use every step.
Class: Metabolism > Energy metabolism

## Reactions
Ammonia => Carbamoyl phosphate. 2 ATP + Ammonia + CO2 + H2O <=> 2 ADP + Orthophosphate + Carbamoyl phosphate (R00149, EC 6.3.4.16). Catalysed by carbamoyl-phosphate synthase (ammonia): CPS1 (126023186).
Ammonia => L-Glutamine. ATP + L-Glutamate + Ammonia <=> ADP + Orthophosphate + L-Glutamine (R00253, EC 6.3.1.2). Catalysed by glutamine synthetase: GLUL (126013439).
L-Glutamate <=> Ammonia. L-Glutamate + NAD+ + H2O <=> 2-Oxoglutarate + Ammonia + NADH + H+ (R00243, EC 1.4.1.3). Catalysed by glutamate dehydrogenase (NAD(P)+): GLUD1 (126033391).
L-Glutamate <=> Ammonia. L-Glutamate + NADP+ + H2O <=> 2-Oxoglutarate + Ammonia + NADPH + H+ (R00248, EC 1.4.1.3). Catalysed by glutamate dehydrogenase (NAD(P)+): GLUD1.
CO2 => HCO3-. HCO3- + H+ <=> CO2 + H2O (R10092, EC 4.2.1.1). Catalysed by carbonic anhydrase: 125995041, CA14 (125997542), CA5B (125998739), CA9 (126006417), 126011613, 126011614, 126011615, CA8 (126020483), 126020646, CA3 (126020648), 126020851, CA12 (126023637), CA7 (126027433), CA5A (126027763); carbonic anhydrase 2: CA2 (126020647); carbonic anhydrase 4: CA4 (126008059).
